# Phytohormone action > ethylene > perception and signal transduction > EIN3-substrate-adaptor of SCF ubiquitin protein ligase complex (EBF)

Organism: Chara braunii
Source: MapMan bin assignment (PLAZA 5.0)

Genes assigned to this bin (1):
- CBR_g8969

Identifier: 11.5.2.9
Parent bin: Phytohormone action > ethylene > perception and signal transduction
